Pathway: Nicotinate and nicotinamide metabolism - Psittacula echo (Mauritius parakeet)
KEGG pathway pech00760
Organism: Psittacula echo (Mauritius parakeet) (Eukaryotes > Animals > Birds > Psittaciformes)
Projected from a reference pathway through KEGG orthologs, so not all of it need apply to this organism.
Only part of this genome's gene assignments is listed here.
Class: Metabolism > Metabolism of cofactors and vitamins

Reactions
* Deamino-NAD+ => NAD+. ATP + Deamino-NAD+ + L-Glutamine + H2O <=> AMP + Diphosphate + NAD+ + L-Glutamate (R00257, EC 6.3.5.1). Catalysed by NAD+ synthase (glutamine-hydrolysing): NADSYN1 (308221570).
* Nicotinate D-ribonucleotide => Nicotinate D-ribonucleoside. Nicotinate D-ribonucleotide + H2O <=> Nicotinate D-ribonucleoside + Orthophosphate (R03346, EC 3.1.3.5). Catalysed by 5'-nucleotidase: LOC308220520 (308220520), NT5M (308220859), LOC308221621 (308221621), NT5C2 (308223029), NT5C (308227172), NT5C1A (308228880), LOC308229944 (308229944).
* Deamino-NAD+ => Nicotinate D-ribonucleotide. Deamino-NAD+ + H2O <=> AMP + Nicotinate D-ribonucleotide (R03004, EC 3.6.1.22, 3.6.1.9). Catalysed by ectonucleotide pyrophosphatase/phosphodiesterase family member 1/3: ENPP3 (308220305), ENPP1 (308220307); NAD+ diphosphatase: NUDT13 (308222634), NUDT12 (308231858).
* 1-Methylnicotinamide => N1-Methyl-4-pyridone-5-carboxamide. 1-Methylnicotinamide + Oxygen + H2O <=> N1-Methyl-4-pyridone-5-carboxamide + Hydrogen peroxide + H+ (R04085, EC 1.2.3.1). Catalysed by aldehyde oxidase: LOC308222647 (308222647), LOC308223291 (308223291).
* 1-Methylnicotinamide => N1-Methyl-2-pyridone-5-carboxamide. 1-Methylnicotinamide + Oxygen + H2O <=> N1-Methyl-2-pyridone-5-carboxamide + Hydrogen peroxide + H+ (R08408, EC 1.2.3.1). Catalysed by aldehyde oxidase: LOC308222647, LOC308223291.
* NAD+ => Nicotinamide D-ribonucleotide. NAD+ + H2O <=> AMP + Nicotinamide D-ribonucleotide (R00103, EC 3.6.1.22, 3.6.1.9). Catalysed by ectonucleotide pyrophosphatase/phosphodiesterase family member 1/3: ENPP3, ENPP1; NAD+ diphosphatase: NUDT13, NUDT12.
* NAD+ => Nicotinamide. NAD+ + Histone N6-acetyl-L-lysine + H2O <=> Nicotinamide + Histone-L-lysine + O-Acetyl-ADP-ribose + H+ (R10633, EC 2.3.1.286). Catalysed by NAD-dependent protein deacetylase sirtuin 5: SIRT5 (308217502).
* NAD+ => Nicotinamide. NAD+ + Protein N6-acetyl-L-lysine + H2O <=> Nicotinamide + Protein lysine + O-Acetyl-ADP-ribose + H+ (R10634, EC 2.3.1.286). Catalysed by NAD-dependent protein deacetylase sirtuin 5: SIRT5.
* NAD+ <=> NADP+. NADPH + NAD+ + H+ <=> NADP+ + NADH + H+ (R13176, EC 7.1.1.1). Catalysed by proton-translocating NAD(P)+ transhydrogenase: NNT (308231383).
* Nicotinamide D-ribonucleotide => Nicotinamide-beta-riboside. Nicotinamide D-ribonucleotide + H2O <=> Nicotinamide-beta-riboside + Orthophosphate (R02323, EC 3.1.3.5). Catalysed by 5'-nucleotidase: LOC308220520, NT5M, LOC308221621, NT5C2, NT5C, NT5C1A, LOC308229944.
